A KEGG organism pathway
Organism: Hibiscus syriacus (Rose-of-Sharon) (Eukaryotes > Plants > Eudicots > Mallow family)
Genes are placed on KEGG's reference pathway by orthology. The organism may not use every step.

Genes
- 120134742: shaggy-related protein kinase kappa-like [K03083; EC 2.7.11.26]
- 120145254: shaggy-related protein kinase kappa-like [K03083; EC 2.7.11.26]
- 120184724: shaggy-related protein kinase kappa-like [K03083; EC 2.7.11.26]
- 120201688: shaggy-related protein kinase kappa-like isoform X1 [K03083; EC 2.7.11.26]
- 120203505: shaggy-related protein kinase kappa-like [K03083; EC 2.7.11.26]
- 120211447: LOW QUALITY PROTEIN: shaggy-related protein kinase kappa-like [K03083; EC 2.7.11.26]
- 120117872: mitogen-activated protein kinase kinase 6 [K04368; EC 2.7.12.2]
- 120166329: mitogen-activated protein kinase kinase 6-like [K04368; EC 2.7.12.2]
- 120167821: mitogen-activated protein kinase kinase 6-like [K04368; EC 2.7.12.2]
- 120131765: mitogen-activated protein kinase homolog NTF6-like [K04371; EC 2.7.11.24]
- 120148255: mitogen-activated protein kinase homolog NTF6-like isoform X1 [K04371; EC 2.7.11.24]
- 120113462: rac-like GTP-binding protein RAC1 [K04392]
- 120114756: rac-like GTP-binding protein RHO1 [K04392]
- 120118937: rac-like GTP-binding protein RHO1 [K04392]
- 120121637: rac-like GTP-binding protein RHO1 [K04392]
- 120123319: rac-like GTP-binding protein ARAC7 [K04392]
- 120124261: rac-like GTP-binding protein RAC1 [K04392]
- 120126592: rac-like GTP-binding protein ARAC7 [K04392]
- 120132763: rac-like GTP-binding protein ARAC11 [K04392]
- 120136127: rac-like GTP-binding protein ARAC11 [K04392]
- 120137010: rac-like GTP-binding protein RAC1 [K04392]
- 120140884: rac-like GTP-binding protein ARAC11 [K04392]
- 120141607: rac-like GTP-binding protein RHO1 isoform X1 [K04392]
- 120143902: rac-like GTP-binding protein ARAC8 isoform X1 [K04392]
- 120145826: rac-like GTP-binding protein 5 [K04392]
- 120146785: rac-like GTP-binding protein RAC9 [K04392]
- 120154420: rac-like GTP-binding protein ARAC3 [K04392]
- 120156626: rac-like GTP-binding protein ARAC7 [K04392]
- 120157681: rac-like GTP-binding protein 5 isoform X1 [K04392]
- 120160516: rac-like GTP-binding protein 5 [K04392]
- 120164175: rac-like GTP-binding protein 5 isoform X1 [K04392]
- 120164811: rac-like GTP-binding protein 5 [K04392]
- 120166541: rac-like GTP-binding protein ARAC7 [K04392]
- 120168214: rac-like GTP-binding protein RAC1 [K04392]
- 120168980: rac-like GTP-binding protein 6 [K04392]
- 120175945: rac-like GTP-binding protein RAC9 [K04392]
- 120180475: rac-like GTP-binding protein ARAC3 isoform X1 [K04392]
- 120181384: rac-like GTP-binding protein ARAC11 [K04392]
- 120185936: rac-like GTP-binding protein 6 [K04392]
- 120190507: rac-like GTP-binding protein 6 [K04392]
- 120195282: rac-like GTP-binding protein ARAC11 [K04392]
- 120195971: rac-like GTP-binding protein RAC9 [K04392]
- 120199382: rac-like GTP-binding protein 5 [K04392]
- 120200241: rac-like GTP-binding protein ARAC11 [K04392]
- 120201436: rac-like GTP-binding protein 5 isoform X1 [K04392]
- 120201850: rac-like GTP-binding protein ARAC7 [K04392]
- 120203445: rac-like GTP-binding protein ARAC3 [K04392]
- 120205874: rac-like GTP-binding protein RAC13 [K04392]
- 120209840: rac-like GTP-binding protein RAC13 [K04392]
- 120210429: rac-like GTP-binding protein RAC13 isoform X1 [K04392]
- 120211394: rac-like GTP-binding protein ARAC3 [K04392]
- 120215509: rac-like GTP-binding protein ARAC11 isoform X1 [K04392]
- 120216628: rac-like GTP-binding protein RAC1 [K04392]
- 120217682: rac-like GTP-binding protein RAC9 [K04392]
- 120218832: rac-like GTP-binding protein ARAC7 [K04392]
- 120128539: actin-related protein 2/3 complex subunit 5A-like [K05754]
- 120199408: actin-related protein 2/3 complex subunit 5A-like [K05754]
- 120201480: actin-related protein 2/3 complex subunit 5A-like [K05754]
- 120114251: actin-related protein 2/3 complex subunit 4-like isoform X1 [K05755]
- 120128375: actin-related protein 2/3 complex subunit 4 [K05755]
- 120164142: uncharacterized protein LOC120164142 isoform X1 [K05755]
- 120218211: actin-related protein 2/3 complex subunit 4-like [K05755]
- 120144999: actin-related protein 2/3 complex subunit 3-like [K05756]
- 120177446: actin-related protein 2/3 complex subunit 3-like [K05756]
- 120197499: actin-related protein 2/3 complex subunit 3-like [K05756]
- 120218976: actin-related protein 2/3 complex subunit 3-like [K05756]
- 120139510: actin-related protein 2/3 complex subunit 1A-like [K05757]
- 120159651: actin-related protein 2/3 complex subunit 1A-like [K05757]
- 120185701: actin-related protein 2/3 complex subunit 1A-like [K05757]
- 120119846: actin-related protein 2/3 complex subunit 2A-like [K05758]
- 120136943: actin-related protein 2/3 complex subunit 2B-like [K05758]
- 120190066: actin-related protein 2/3 complex subunit 2A-like [K05758]
- 120150362: afadin- and alpha-actinin-binding protein-like isoform X1 [K06085]
- 120172627: afadin- and alpha-actinin-binding protein-like [K06085]
- 120177469: afadin- and alpha-actinin-binding protein-like [K06085]
- 120116795: 3-phosphoinositide-dependent protein kinase 2-like isoform X1 [K06276; EC 2.7.11.1]
- 120157739: 3-phosphoinositide-dependent protein kinase 2-like [K06276; EC 2.7.11.1]
- 120161640: 3-phosphoinositide-dependent protein kinase 1-like [K06276; EC 2.7.11.1]
- 120165096: 3-phosphoinositide-dependent protein kinase 1-like [K06276; EC 2.7.11.1]
- 120219181: 3-phosphoinositide-dependent protein kinase 2-like [K06276; EC 2.7.11.1]
- 120117562: tubulin alpha-5 chain [K07374]
- 120120926: tubulin alpha-1 chain-like [K07374]
- 120128096: tubulin alpha-4 chain-like [K07374]
- 120129356: tubulin alpha-2 chain [K07374]
- 120130443: tubulin alpha-3 chain [K07374]
- 120133832: tubulin alpha-1 chain-like [K07374]
- 120138585: tubulin alpha-2 chain-like [K07374]
- 120147660: tubulin alpha chain [K07374]
- 120149516: tubulin alpha-1 chain-like [K07374]
- 120153007: tubulin alpha-4 chain-like [K07374]
- 120154287: tubulin alpha-4 chain-like [K07374]
- 120160474: tubulin alpha-1 chain [K07374]
- 120161995: tubulin alpha-5 chain-like [K07374]
- 120164783: tubulin alpha-2 chain-like [K07374]
- 120165493: tubulin alpha-5 chain-like [K07374]
- 120171557: tubulin alpha-4 chain-like [K07374]
- 120175559: tubulin alpha-2 chain-like [K07374]
- 120176041: tubulin alpha-4 chain-like [K07374]
- 120177192: tubulin alpha-5 chain-like isoform X1 [K07374]
- 120182587: tubulin alpha-3 chain-like [K07374]
- 120191026: tubulin alpha-4 chain [K07374]
- 120194408: tubulin alpha-4 chain-like [K07374]
- 120202798: tubulin alpha-3 chain-like [K07374]
- 120214930: tubulin alpha-2 chain-like [K07374]
- 120216584: tubulin alpha-4 chain-like [K07374]
- 120116973: tubulin beta chain [K07375]
- 120117398: tubulin beta-7 chain-like [K07375]
- 120117406: tubulin beta-9 chain [K07375]
- 120131628: tubulin beta chain-like [K07375]
- 120131694: tubulin beta-8 chain [K07375]
- 120137094: LOW QUALITY PROTEIN: tubulin beta-6 chain-like [K07375]
- 120137163: tubulin beta-8 chain-like [K07375]
- 120138748: tubulin beta chain-like [K07375]
- 120142256: tubulin beta-8 chain-like [K07375]
- 120146761: tubulin beta-2 chain-like [K07375]
- 120148431: tubulin beta chain-like [K07375]
- 120150461: tubulin beta-5 chain-like [K07375]
- 120152841: tubulin beta chain-like [K07375]
- 120154404: tubulin beta-6 chain-like [K07375]
- 120154931: tubulin beta-6 chain-like [K07375]
- 120160061: tubulin beta-8 chain-like [K07375]
- 120160513: tubulin beta chain-like [K07375]
- 120167911: tubulin beta-8 chain-like isoform X1 [K07375]
- 120180324: tubulin beta-2 chain [K07375]
- 120184015: tubulin beta-1 chain-like [K07375]
- 120184407: tubulin beta-5 chain-like [K07375]
- 120191427: tubulin beta-4 chain [K07375]
- 120194407: tubulin beta chain-like [K07375]
- 120194412: tubulin beta-8 chain-like [K07375]
- 120199327: tubulin beta-9 chain-like [K07375]
- 120199332: LOW QUALITY PROTEIN: tubulin beta-7 chain-like [K07375]
- 120199817: tubulin beta-2 chain-like [K07375]
- 120202912: tubulin beta-1 chain-like [K07375]
- 120204585: tubulin beta-4 chain-like [K07375]
- 120207842: tubulin beta-8 chain-like [K07375]
- 120214030: tubulin beta chain-like [K07375]
- 120158034: dynein light chain 1, cytoplasmic-like [K10418]
- 120178454: dynein light chain 1, cytoplasmic-like [K10418]
- 120197217: dynein light chain LC6, flagellar outer arm-like [K10418]
- 120118651: actin-related protein 2-like [K17260]
- 120122596: actin-related protein 2-like [K17260]
- 120147380: actin-related protein 2 [K17260]
- 120117987: actin-related protein 3-like [K18584]
- 120122056: actin-related protein 3-like [K18584]
- 120148941: LOW QUALITY PROTEIN: actin-related protein 3-like [K18584]
- 120149428: actin-related protein 3-like isoform X1 [K18584]
- 120187362: actin-related protein 3-like [K18584]
- 120203698: actin-related protein 3-like [K18584]
- 120210880: actin-related protein 3-like [K18584]
- 120215304: actin-related protein 3-like [K18584]

The pathway described above: IgSF CAM signaling - Hibiscus syriacus (Rose-of-Sharon)
KEGG pathway hsyr04517
